3',5'-cyclic AMP degradation in Ciona intestinalis

Class: Purine metabolism. Proteins placed by automatic annotation (unreviewed entries).

Sub-pathway: AMP from 3',5'-cyclic AMP
Step 1 of 1: 3',5'-cyclic-AMP phosphodiesterase (EC 3.1.4.53). Genes: ENSCING00000007423.3 (F7AP89)
  3',5'-cyclic AMP + H2O = AMP + H(+) [RHEA:25277]

Not placed at a step:
Other members. Genes: ENSCING00000008111.3 (F6YN13)
